CMP-3-deoxy-D-manno-octulosonate biosynthesis in Aliikangiella marina

Class: Nucleotide-sugar biosynthesis. Proteins placed by automatic annotation (unreviewed entries).

Sub-pathway: CMP-3-deoxy-D-manno-octulosonate from 3-deoxy-D-manno-octulosonate and CTP
Step 1 of 1: 3-deoxy-manno-octulosonate cytidylyltransferase (EC 2.7.7.38). Genes: kdsB (FLL45_04995, A0A545TJB2)
  3-deoxy-alpha-D-manno-oct-2-ulosonate + CTP = CMP-3-deoxy-beta-D-manno-octulosonate + diphosphate [RHEA:23448]
